# Fa2h
Organism: Rattus norvegicus (translated from human by orthology)
Identifier: Q2LAM0
Protein name: Fatty acid 2-hydroxylase

Regulation collected from pathway and interaction resources:
Gpr37 (Prosaposin receptor GPR37) acts on Fa2h [Cellinker; PMID 28298427]
Myc (Myc proto-oncogene protein) inhibits Fa2h [SPIKE; PMID 17093053]
A6HQV2 induces transcription of Fa2h [TFactS; PMID 19095649]
Binding partners, no direction known: A6J690 [HPRD, SPIKE; PMID 16713569]